Organism: Eragrostis curvula

Inferred computationally, by protein orthology, from the curated rice pathway; names of forms and residue numbers follow that pathway's proteins.

Steps (the source gives no order):

Reaction 1: isopentenyl-diphosphate delta-isomerase
Equation: IPPP => DMAPP
Takes place in: plastid stroma
Enzyme or catalyst: isopentenyl-diphosphate delta-isomerase, isopentenyl-diphosphate delta-isomerase activity (EC 5.3.3.2)
Where:
  IPPP = isopentenyl diphosphate(3-)
  DMAPP = prenyl diphosphate
  isopentenyl-diphosphate delta-isomerase = any of EJB05_12111, EJB05_35516
Follows, from another pathway: 1-hydroxy-2-methyl-2-(E)-butenyl 4-diphosphate+NAD(P)H+H+->delta3-isopentenyl-PP+NAD(P)++H2O

Reaction 2: a trans-polyisoprenyln-PP+delta3-isopentenyl-PP->a trans-polyisoprenyln-PP+diphosphate
Equation: a trans-polyisoprenyln-PP + IPPP => a trans-polyisoprenyln-PP + PPi
Takes place in: plastid stroma
Enzyme or catalyst: polyprenyl synthetase, transferase activity, transferring alkyl or aryl (other than methyl) groups (EC 2.5, 2.5.1)
Where:
  polyprenyl synthetase = any of EJB05_36324, EJB05_03177

Reaction 3: di-trans,poly-cis-decaprenylcistransferase
Equation: a cis,trans-polyisoprenyln-PP + IPPP => a cis,trans-polyisoprenyln-PP + PPi
Takes place in: plastid stroma
Enzyme or catalyst: EJB05_46032, transferase activity, transferring alkyl or aryl (other than methyl) groups (EC 2.5, 2.5.1)

Participating genes (5): EJB05_03177, EJB05_12111, EJB05_35516, EJB05_36324, EJB05_46032

Pathway: Polyisoprenoid biosynthesis
Plant Reactome R-ECU-1119367; GO: isoprenoid biosynthetic process (GO:0008299)

Parent pathway: Secondary metabolism